Mitochondrial fatty acid beta-oxidation in Rynchops niger

Class: Lipid metabolism. Proteins placed by automatic annotation (unreviewed entries).

Member: long-chain-acyl-CoA dehydrogenase (EC 1.3.8.8). Genes: Acadl (RYNNIG_R02205, A0A7L1K1I6)
  hexanoyl-CoA + oxidized [electron-transfer flavoprotein] + H(+) = (2E)-hexenoyl-CoA + reduced [electron-transfer flavoprotein] [RHEA:43464]
  tetradecanoyl-CoA + oxidized [electron-transfer flavoprotein] + H(+) = (2E)-tetradecenoyl-CoA + reduced [electron-transfer flavoprotein] [RHEA:47316]
  oxidized [electron-transfer flavoprotein] + hexadecanoyl-CoA + H(+) = (2E)-hexadecenoyl-CoA + reduced [electron-transfer flavoprotein] [RHEA:43448]
  dodecanoyl-CoA + oxidized [electron-transfer flavoprotein] + H(+) = (2E)-dodecenoyl-CoA + reduced [electron-transfer flavoprotein] [RHEA:47296]
  decanoyl-CoA + oxidized [electron-transfer flavoprotein] + H(+) = (2E)-decenoyl-CoA + reduced [electron-transfer flavoprotein] [RHEA:48176]
  octanoyl-CoA + oxidized [electron-transfer flavoprotein] + H(+) = (2E)-octenoyl-CoA + reduced [electron-transfer flavoprotein] [RHEA:48180]
  octadecanoyl-CoA + oxidized [electron-transfer flavoprotein] + H(+) = (2E)-octadecenoyl-CoA + reduced [electron-transfer flavoprotein] [RHEA:47240]
  a long-chain 2,3-saturated fatty acyl-CoA + oxidized [electron-transfer flavoprotein] + H(+) = a long-chain (2E)-enoyl-CoA + reduced [electron-transfer flavoprotein] [RHEA:17721]
  oxidized [electron-transfer flavoprotein] + (9Z)-octadecenoyl-CoA + H(+) = (2E,9Z)-octadecadienoyl-CoA + reduced [electron-transfer flavoprotein] [RHEA:47300]
  eicosanoyl-CoA + oxidized [electron-transfer flavoprotein] + H(+) = (2E)-eicosenoyl-CoA + reduced [electron-transfer flavoprotein] [RHEA:47236]
  docosanoyl-CoA + oxidized [electron-transfer flavoprotein] + H(+) = (2E)-docosenoyl-CoA + reduced [electron-transfer flavoprotein] [RHEA:47228]
  (5Z)-tetradecenoyl-CoA + oxidized [electron-transfer flavoprotein] + H(+) = (2E,5Z)-tetradecadienoyl-CoA + reduced [electron-transfer flavoprotein] [RHEA:47448]
  tetracosanoyl-CoA + oxidized [electron-transfer flavoprotein] + H(+) = (2E)-tetracosenoyl-CoA + reduced [electron-transfer flavoprotein] [RHEA:47232]
